A KEGG organism pathway
Organism: Leucobacter allii (Prokaryotes > Bacteria > Actinomycetota > Leucobacter)
The steps and any description are KEGG's general ones. This genome's genes are matched to them by orthology.

Interactions and regulation (reference wiring, genes placed by orthology):
MUN78_02535 [luxS] is linked to R-THMF (relation type not given).

Genes:
MUN78_02535: S-ribosylhomocysteine lyase [K07173; EC 4.4.1.21]
MUN78_05995: anthranilate synthase component I [K01657; EC 4.1.3.27]
MUN78_05750: 3-deoxy-7-phosphoheptulonate synthase class II [K01626; EC 2.5.1.54]
MUN78_06240: response regulator transcription factor [K07667]
MUN78_00145: glutamate decarboxylase [K01580; EC 4.1.1.15]
MUN78_01630: ABC transporter substrate-binding protein [K02055]
MUN78_01730: extracellular solute-binding protein [K02055]
MUN78_01765: ABC transporter substrate-binding protein [K02055]
MUN78_03500: extracellular solute-binding protein [K02055]
MUN78_01620: ABC transporter permease [K02053]
MUN78_01740: ABC transporter permease [K02053]
MUN78_01775: ABC transporter permease [K02053]
MUN78_03510: ABC transporter permease subunit [K02053, K02054]
MUN78_01625: ABC transporter permease [K02054]
MUN78_01735: ABC transporter permease [K02054]
MUN78_01770: ABC transporter permease [K02054]
MUN78_01635: ABC transporter ATP-binding protein [K02052]
MUN78_01745: ABC transporter ATP-binding protein [K02052]
MUN78_01780: ABC transporter ATP-binding protein [K02052]
MUN78_00735: ABC transporter substrate-binding protein [K01999]
MUN78_01305: ABC transporter substrate-binding protein [K01999]
MUN78_01470: ABC transporter substrate-binding protein [K01999]
MUN78_09640: ABC transporter substrate-binding protein [K01999]
MUN78_13360: ABC transporter substrate-binding protein [K01999]
MUN78_13720: branched-chain amino acid ABC transporter substrate-binding protein [K01999]
MUN78_00725: branched-chain amino acid ABC transporter permease [K01997]
MUN78_01290: branched-chain amino acid ABC transporter permease [K01997]
MUN78_01475: hypothetical protein [K01997]
MUN78_09645: branched-chain amino acid ABC transporter permease [K01997]
MUN78_13355: ABC transporter permease [K01997, K01998]
MUN78_13715: branched-chain amino acid ABC transporter permease [K01997]
MUN78_00730: branched-chain amino acid ABC transporter permease [K01998]
MUN78_01285: branched-chain amino acid ABC transporter permease [K01998]
MUN78_01480: ATP-binding cassette domain-containing protein [K01995, K01998]
MUN78_09650: ATP-binding cassette domain-containing protein [K01995, K01998]
MUN78_13710: branched-chain amino acid ABC transporter ATP-binding protein/permease [K01995, K01998]
MUN78_00715: ABC transporter ATP-binding protein [K01995]
MUN78_01300: ABC transporter ATP-binding protein [K01995]
MUN78_13350: ABC transporter ATP-binding protein [K01995]
MUN78_00720: ABC transporter ATP-binding protein [K01996]
MUN78_01295: ABC transporter ATP-binding protein [K01996]
MUN78_01485: ATP-binding cassette domain-containing protein [K01996]
MUN78_09655: ATP-binding cassette domain-containing protein [K01996]
MUN78_13345: ABC transporter ATP-binding protein [K01996]
MUN78_13705: ABC transporter ATP-binding protein [K01996]
MUN78_05740: long-chain fatty acid--CoA ligase [K01897; EC 6.2.1.3]
MUN78_12255: AMP-dependent synthetase/ligase [K01897; EC 6.2.1.3]
MUN78_09915: GTP cyclohydrolase II [K01497; EC 3.5.4.25]
ribD (MUN78_00265): bifunctional diaminohydroxyphosphoribosylaminopyrimidine deaminase/5-amino-6-(5-phosphoribosylamino)uracil reductase RibD [K11752; EC 3.5.4.26, 1.1.1.193]
MUN78_12200: DMT family transporter [K09936]
MUN78_14575: DMT family transporter [K09936]
MUN78_10910: ABC transporter substrate-binding protein [K15580]
MUN78_10905: ABC transporter permease [K15581]
MUN78_10900: ABC transporter permease [K15582]
MUN78_10895: ABC transporter ATP-binding protein [K10823, K15583]
MUN78_15190: ABC transporter ATP-binding protein [K15583]
MUN78_00510: ABC transporter ATP-binding protein [K10823]
MUN78_12885: ATP-binding cassette domain-containing protein [K10823]
MUN78_14470: ABC transporter ATP-binding protein [K10823]
MUN78_00490: ABC transporter substrate-binding protein [K02035]
MUN78_00990: ABC transporter substrate-binding protein [K02035]
MUN78_01080: ABC transporter substrate-binding protein [K02035]
MUN78_09570: ABC transporter substrate-binding protein [K02035]
MUN78_09825: ABC transporter substrate-binding protein [K02035]
MUN78_11205: ABC transporter substrate-binding protein [K02035]
MUN78_11400: ABC transporter substrate-binding protein [K02035]
MUN78_12845: ABC transporter substrate-binding protein [K02035]
MUN78_12905: ABC transporter substrate-binding protein [K02035]
MUN78_13620: ABC transporter substrate-binding protein [K02035]
MUN78_14025: ABC transporter substrate-binding protein [K02035]
MUN78_14490: ABC transporter substrate-binding protein [K02035]
MUN78_15205: peptide ABC transporter substrate-binding protein [K02035]
MUN78_00495: ABC transporter permease [K02033]
MUN78_00995: ABC transporter permease [K02033]
MUN78_01090: ABC transporter permease [K02033]
MUN78_09565: ABC transporter permease [K02033]
MUN78_09820: ABC transporter permease [K02033]
MUN78_11210: ABC transporter permease [K02033]
MUN78_11405: ABC transporter permease [K02033]
MUN78_12840: ABC transporter permease [K02033]
MUN78_12900: ABC transporter permease [K02033]
MUN78_13625: ABC transporter permease [K02033]
MUN78_14020: ABC transporter permease [K02033]
MUN78_14485: ABC transporter permease [K02033]
MUN78_15200: ABC transporter permease [K02033]
MUN78_01000: ABC transporter permease [K02034]
MUN78_01095: dipeptide/oligopeptide/nickel ABC transporter permease/ATP-binding protein [K02031, K02034]
MUN78_09560: ABC transporter permease [K02034]
MUN78_11215: ABC transporter permease [K02034]
MUN78_11410: ABC transporter permease [K02034]
MUN78_12895: ABC transporter permease [K02034]
MUN78_13630: ABC transporter permease [K02034]
MUN78_14015: ABC transporter permease [K02034]
MUN78_14480: ABC transporter permease [K02034]
MUN78_15195: ABC transporter permease [K02034]
MUN78_00505: ABC transporter ATP-binding protein [K02031]
MUN78_01005: ABC transporter ATP-binding protein [K02031]
MUN78_09555: ABC transporter ATP-binding protein [K02031, K02032]
MUN78_11220: ABC transporter ATP-binding protein [K02031, K02032]
MUN78_11415: ABC transporter ATP-binding protein [K02031, K02032]
MUN78_12835: ATP-binding cassette domain-containing protein [K02031, K02032]
MUN78_12890: ABC transporter ATP-binding protein [K02031]
MUN78_13635: ABC transporter ATP-binding protein [K02031]
MUN78_14010: ABC transporter ATP-binding protein [K02031]
MUN78_14475: ABC transporter ATP-binding protein [K02031]
MUN78_01010: ATP-binding cassette domain-containing protein [K02032]
MUN78_13640: ATP-binding cassette domain-containing protein [K02032]
MUN78_15185: ATP-binding cassette domain-containing protein [K02032]
MUN78_15315: YidC/Oxa1 family membrane protein insertase [K03217]
yidC (MUN78_15630): membrane protein insertase YidC [K03217]
secE (MUN78_02090): preprotein translocase subunit SecE [K03073]
secG (MUN78_06630): preprotein translocase subunit SecG [K03075]
secY (MUN78_03775): preprotein translocase subunit SecY [K03076]
secA (MUN78_12215): preprotein translocase subunit SecA [K03070; EC 7.4.2.8]
ftsY (MUN78_07985): signal recognition particle-docking protein FtsY [K03110]
ffh (MUN78_07965): signal recognition particle protein [K03106; EC 3.6.5.4]
MUN78_02325: hypothetical protein [K01114; EC 3.1.4.3]

Compounds on the reference map, across all species:
Oxygen; Orthophosphate; Sulfate; Succinate semialdehyde; 4-Aminobutanoate; L-Noradrenaline; L-Adrenaline; L-Fucose; N-Butyryl-L-homoserine lactone; N-(3-Oxooctanoyl)homoserine lactone; N-Heptanoylhomoserine lactone; N-(3-Hydroxy-7-cis-tetradecenoyl)homoserine lactone; 2-Heptyl-3-hydroxy-quinolone; AI-2; 3',5'-Cyclic diGMP; CAI-1; N-Acyl-L-homoserine lactone; cis-11-Methyl-2-dodecenoic acid; 2-Heptyl-4(1H)-quinolone; N-(4-Coumaroyl)-L-homoserine lactone; (4S)-4-Hydroxy-5-phosphooxypentane-2,3-dione; N-(3-Hydroxybutanoyl)-L-homoserine lactone; N-Hexanoyl-L-homoserine lactone; N-(3-Oxohexanoyl)-L-homoserine lactone; N-Octanoyl-L-homoserine lactone; N-3-Hydroxyoctanoyl-L-homoserine lactone; N-3-Oxo-dodecanoyl-L-homoserine lactone; cis-2-Dodecenoic acid; AIP-1; CSP; CSP; Blp; SHP2; SHP3; cCF10; iCF10; cAD1; iAD1; ComX pheromone; PhrA pentapeptide; PhrC pentapeptide; PhrE pentapeptide; PhrF pentapeptide; PhrG pentapeptide; PhrH pentapeptide; PhrK pentapeptide; NprX peptide; PapR peptide; AIP-2; AIP-3; AIP-4; AgrD peptide; AgrD1 peptide; GBAP; R-THMF

This pathway is Quorum sensing - Leucobacter allii.
KEGG pathway lall02024
Class: Cellular Processes > Cellular community - prokaryotes

Quorum sensing (QS) is a regulatory system that allows bacteria to share information about cell density and adjust gene expression accordingly. All QS bacteria produce and release chemical signal molecules called autoinducers (AIs) that increase in concentration as a function of cell density. The most commonly studied AIs belong to one of the following three categories: acylated homoserine lactones, also referred to as AI-1, used by Gram-negative bacteria; peptide signals, used by Gram-positive bacteria; and AI-2, used by both Gram-negative and Gram-positive bacteria. QS can be divided into at least 4 steps: production of AIs by the bacterial cell; release of AIs, either actively or passively, into the surrounding environment; recognition of AIs by specific receptors; and leading to changes in gene regulation once they exceed a threshold concentration. The processes controlled by QS include virulence, competence, conjugation, antibiotic production, motility, sporulation, and biofilm formation.

Related pathways:
Phenazine biosynthesis
